Fatty acid beta-oxidation in Leptospira idonii

Class: Lipid metabolism. Proteins placed by automatic annotation (unreviewed entries).

Other members. Genes: EHS15_05150 (A0A4R9M2W4)
